Peptide metabolism in Rhinopithecus bieti
Subsystem of 61621 (GEMsforTrophicLevels), a genome-scale metabolic model of Rhinopithecus bieti. It holds 242 reactions.

- 2 H2O + Alanyl-Arginyl-Cysteine ⇌ alanine + arginine + cysteine in the cytosol. Metabolism (Formation/Degradation) of AlaArgCys, no gene assigned.
- 2 H2O + Alanyl-Arginyl-Glycine ⇌ alanine + arginine + glycine in the cytosol. Metabolism (Formation/Degradation) of AlaArgGly, no gene assigned.
- 2 H2O + Alanyl-Asparaginyl-Leucine ⇌ alanine + asparagine + leucine in the cytosol. Metabolism (Formation/Degradation) of AlaAsnLeu, no gene assigned.
- 2 H2O + Alanyl-Glycyl-Lysine ⇌ alanine + glycine + lysine in the cytosol. Metabolism (Formation/Degradation) of AlaGlyLys, no gene assigned.
- 2 H2O + Alanyl-Histidyl-Alanine ⇌ 2 alanine + histidine in the cytosol. Metabolism (Formation/Degradation) of AlaHisAla, no gene assigned.
- 2 H2O + Alanyl-Lysine-Threonine ⇌ alanine + lysine + threonine in the cytosol. Metabolism (Formation/Degradation) of AlaLysThr, no gene assigned.
- 2 H2O + Arginyl-Alanine-Phenylalanine ⇌ alanine + arginine + phenylalanine in the cytosol. Metabolism (Formation/Degradation) of ArgAlaPhe, no gene assigned.
- 2 H2O + Arginyl-Alanyl-Threonine ⇌ alanine + arginine + threonine in the cytosol. Metabolism (Formation/Degradation) of ArgAlaThr, no gene assigned.
- 2 H2O + Asparaginyl-Alanyl-Arginine ⇌ alanine + arginine + aspartate in the cytosol. Metabolism (Formation/Degradation) of AspAlaArg, no gene assigned.
- 2 H2O + Glutamyl-Tryptophanyl-Alanine ⇌ alanine + glutamate + tryptophan in the cytosol. Metabolism (Formation/Degradation) of GluTrpAla, no gene assigned.
- 2 H2O + Histidyl-Glutaminyl-Alanine ⇌ alanine + glutamine + histidine in the cytosol. Metabolism (Formation/Degradation) of HisGlnAla, no gene assigned.
- 2 H2O + Histidyl-Lysyl-Alanine ⇌ alanine + histidine + lysine in the cytosol. Metabolism (Formation/Degradation) of HisLysAla, no gene assigned.
- 2 H2O + Leucyl-Alanyl-Arginine ⇌ alanine + arginine + leucine in the cytosol. Metabolism (Formation/Degradation) of LeuAlaArg, no gene assigned.
- 2 H2O + Phenylalanyl-Lysyl-Alanine ⇌ alanine + lysine + phenylalanine in the cytosol. Metabolism (Formation/Degradation) of PheLysAla, no gene assigned.
- 2 H2O + Seryl-Arginyl-Alanine ⇌ alanine + arginine + serine in the cytosol. Metabolism (Formation/Degradation) of SerArgAla, no gene assigned.
- 2 H2O + Tryptophanyl-Alanyl-Proline ⇌ alanine + proline + tryptophan in the cytosol. Metabolism (Formation/Degradation) of TrpAlaPro, no gene assigned.
- 2 H2O + Tryptophanyl-Arginyl-Alanine ⇌ alanine + arginine + tryptophan in the cytosol. Metabolism (Formation/Degradation) of TrpArgAla, no gene assigned.
- H2O + Tyrosyl-Alanine ⇌ alanine + tyrosine in the cytosol. Metabolism (Formation/Degradation) of TyrAla, no gene assigned.
- 2 H2O + Tyrosyl-Alaninyl-Phenylalanine ⇌ alanine + phenylalanine + tyrosine in the cytosol. Metabolism (Formation/Degradation) of TyrAlaPhe, no gene assigned.
- 2 H2O + Arginyl-Leucyl-Phenylalanine ⇌ arginine + leucine + phenylalanine in the cytosol. Metabolism (Formation/Degradation) of ArgLeuPhe, no gene assigned.
- arginine + D-alanyl-D-alanine ⇌ H2O + Arginyl-Alanyl-Alanine in the cytosol. Metabolism (Formation/Degradation) of ArgAlaAla, no gene assigned.
- H2O + Arginyl-Arginine ⇌ 2 arginine in the cytosol. Metabolism (Formation/Degradation) of ArgArg, no gene assigned.
- 2 H2O + Arginyl-Arginyl-Lysine ⇌ 2 arginine + lysine in the cytosol. Metabolism (Formation/Degradation) of ArgArgLys, no gene assigned.
- 2 H2O + Arginyl-Arginyl-Metheonine ⇌ 2 arginine + methionine in the cytosol. Metabolism (Formation/Degradation) of ArgArgMet, no gene assigned.
- 2 H2O + Arginyl-Cystinyl-Glycine ⇌ arginine + cysteine + glycine in the cytosol. Metabolism (Formation/Degradation) of ArgCysGly, no gene assigned.
- 2 H2O + Arginyl-Cystinyl-Serine ⇌ arginine + cysteine + serine in the cytosol. Metabolism (Formation/Degradation) of ArgCysSer, no gene assigned.
- 2 H2O + Arginyl-Glutamyl-Glutamate ⇌ arginine + 2 glutamate in the cytosol. Metabolism (Formation/Degradation) of ArgGluGlu, no gene assigned.
- 2 H2O + Arginyl-Glutamyl-Proline ⇌ arginine + glutamate + proline in the cytosol. Metabolism (Formation/Degradation) of ArgGluPro, no gene assigned.
- arginine + Glycyl-Glycine ⇌ H2O + Arginyl-Glycyl-Glycine in the cytosol. Metabolism (Formation/Degradation) of ArgGlyGly, no gene assigned.
- 2 H2O + Arginyl-Histidyl-Threonine ⇌ arginine + histidine + threonine in the cytosol. Metabolism (Formation/Degradation) of ArgHisThr, no gene assigned.
- 2 H2O + Arginyl-Lysyl-Aspartate ⇌ arginine + aspartate + lysine in the cytosol. Metabolism (Formation/Degradation) of ArgLysAsp, no gene assigned.
- 2 H2O + Arginyl-Phenylalanine-Arginine ⇌ 2 arginine + phenylalanine in the cytosol. Metabolism (Formation/Degradation) of ArgPheArg, no gene assigned.
- 2 H2O + Arginyl-Prolyl-Methionine ⇌ arginine + methionine + proline in the cytosol. Metabolism (Formation/Degradation) of ArgProMet, no gene assigned.
- 2 H2O + Arginyl-Prolyl-Threonine ⇌ arginine + proline + threonine in the cytosol. Metabolism (Formation/Degradation) of ArgProThr, no gene assigned.
- 2 H2O + Arginyl-Seryl-Serine ⇌ arginine + 2 serine in the cytosol. Metabolism (Formation/Degradation) of ArgSerSer, no gene assigned.
- 2 H2O + Argtyrval ⇌ arginine + tyrosine + valine in the cytosol. Metabolism (Formation/Degradation) of ArgtyrVal, no gene assigned.
- 2 H2O + Arginyl-Valyl-Cysteine ⇌ arginine + cysteine + valine in the cytosol. Metabolism (Formation/Degradation) of ArgValCys, no gene assigned.
- 2 H2O + Arginyl-Valyl-Tryptophan ⇌ arginine + tryptophan + valine in the cytosol. Metabolism (Formation/Degradation) of ArgValTrp, no gene assigned.
- 2 H2O + Asparaginyl-Asparaginyl-Arginine ⇌ arginine + 2 asparagine in the cytosol. Metabolism (Formation/Degradation) of AsnAsnArg, no gene assigned.
- 2 H2O + Glutaminyl-Arginyl-Leucine ⇌ arginine + glutamate + leucine in the cytosol. Metabolism (Formation/Degradation) of GluArgLeu, no gene assigned.
- 2 H2O + Histidyl-Arginyl-Cysteine ⇌ arginine + cysteine + histidine in the cytosol. Metabolism (Formation/Degradation) of HisArgCys, no gene assigned.
- 2 H2O + Histidyl-Arginyl-Serine ⇌ arginine + histidine + serine in the cytosol. Metabolism (Formation/Degradation) of HisArgSer, no gene assigned.
- 2 H2O + Histidyl-Phenylalanyl-Arginine ⇌ arginine + histidine + phenylalanine in the cytosol. Metabolism (Formation/Degradation) of HisPheArg, no gene assigned.
- 2 H2O + Isoleucyl-Arginyl-Isoleucine ⇌ arginine + 2 isoleucine in the cytosol. Metabolism (Formation/Degradation) of IleArgIle, no gene assigned.
- 2 H2O + Isolecyl-Glycyl-Arginine ⇌ arginine + glycine + isoleucine in the cytosol. Metabolism (Formation/Degradation) of IleGlyArg, no gene assigned.
- 2 H2O + Isolecyl-Seryl-Arginine ⇌ arginine + isoleucine + serine in the cytosol. Metabolism (Formation/Degradation) of IleSerArg, no gene assigned.
- 2 H2O + Leucyl-Prolyl-Arginine ⇌ arginine + leucine + proline in the cytosol. Metabolism (Formation/Degradation) of LeuProArg, no gene assigned.
- 2 H2O + Leucyl-Tryptophanyl-Arginine ⇌ arginine + leucine + tryptophan in the cytosol. Metabolism (Formation/Degradation) of LeuTrpArg, no gene assigned.
- H+ + 2 H2O + Lysyl-Arginyl-Leucine ⇌ arginine + leucine + lysine in the cytosol. Metabolism (Formation/Degradation) of LysArgLeu, no gene assigned.
- 2 H2O + Lysyl-Tryptophanyl-Arginine ⇌ arginine + lysine + tryptophan in the cytosol. Metabolism (Formation/Degradation) of LysTrpArg, no gene assigned.
- 2 H2O + Methionyl-Arginyl-Leucine ⇌ arginine + leucine + methionine in the cytosol. Metabolism (Formation/Degradation) of MetArgLeu, no gene assigned.
- 2 H2O + Methionyl-Glycyl-Arginine ⇌ arginine + glycine + methionine in the cytosol. Metabolism (Formation/Degradation) of MetGlyArg, no gene assigned.
- 2 H2O + Methionyl-Phenylalanyl-Arginine ⇌ arginine + methionine + phenylalanine in the cytosol. Metabolism (Formation/Degradation) of MetPheArg, no gene assigned.
- 2 H2O + Phenylalanyl-Prolyl-Arginine ⇌ arginine + phenylalanine + proline in the cytosol. Metabolism (Formation/Degradation) of PheProArg, no gene assigned.
- 2 H2O + Prolyl-Arginyl-Aspartate ⇌ arginine + aspartate + proline in the cytosol. Metabolism (Formation/Degradation) of ProArgAsp, no gene assigned.
- 2 H2O + Prolyl-Arginyl-Cysteine ⇌ arginine + cysteine + proline in the cytosol. Metabolism (Formation/Degradation) of ProArgCys, no gene assigned.
- 2 H2O + Prolyl-Leucyl-Arginine ⇌ arginine + leucine + proline in the cytosol. Metabolism (Formation/Degradation) of ProLeuArg, no gene assigned.
- 2 H2O + Prolyl-Prolyl-Arginine ⇌ arginine + 2 proline in the cytosol. Metabolism (Formation/Degradation) of ProProArg, no gene assigned.
- 2 H2O + Seryl-Arginyl-Tryptophan ⇌ arginine + serine + tryptophan in the cytosol. Metabolism (Formation/Degradation) of SerArgTrp, no gene assigned.
- 2 H2O + Seryl-Cysteinyl-Arginine ⇌ arginine + cysteine + serine in the cytosol. Metabolism (Formation/Degradation) of SerCysArg, no gene assigned.
- 2 H2O + Threonyl-Arginyl-Tyrosine ⇌ arginine + threonine + tyrosine in the cytosol. Metabolism (Formation/Degradation) of ThrArgtyr, no gene assigned.
- 2 H2O + Threonyl-Isoleucyl-Arginine ⇌ arginine + isoleucine + threonine in the cytosol. Metabolism (Formation/Degradation) of ThrIleArg, no gene assigned.
- 2 H2O + Threonyl-Methionyl-Arginine ⇌ arginine + methionine + threonine in the cytosol. Metabolism (Formation/Degradation) of ThrMetArg, no gene assigned.
- 2 H2O + Threonyl-Phenylalanyl-Arginine ⇌ arginine + phenylalanine + threonine in the cytosol. Metabolism (Formation/Degradation) of ThrPheArg, no gene assigned.
- 2 H2O + Threonyl-Seryl-Arginine ⇌ arginine + serine + threonine in the cytosol. Metabolism (Formation/Degradation) of ThrSerArg, no gene assigned.
- 2 H2O + Threonyl-Threonyl-Arginine ⇌ arginine + 2 threonine in the cytosol. Metabolism (Formation/Degradation) of ThrThrArg, no gene assigned.
- 2 H2O + Tryptophanyl-Methionyl-Arginine ⇌ arginine + methionine + tryptophan in the cytosol. Metabolism (Formation/Degradation) of TrpMetArg, no gene assigned.
- 2 H2O + Tyrosyl-Arginyl-Glutamate ⇌ arginine + glutamate + tyrosine in the cytosol. Metabolism (Formation/Degradation) of TyrArgGlu, no gene assigned.
- 2 H2O + Tyrosyl-Arginyl-Serine ⇌ arginine + serine + tyrosine in the cytosol. Metabolism (Formation/Degradation) of TyrArgSer, no gene assigned.
- 2 H2O + Tyrosyl-Aspartyl-Arginine ⇌ arginine + aspartate + tyrosine in the cytosol. Metabolism (Formation/Degradation) of TyrAspArg, no gene assigned.
- 2 H2O + Tyrosyl-Leucyl-Arginine ⇌ arginine + leucine + tyrosine in the cytosol. Metabolism (Formation/Degradation) of TyrLeuArg, no gene assigned.
- 2 H2O + Valyl-Arginyl-Glycine ⇌ arginine + glycine + valine in the cytosol. Metabolism (Formation/Degradation) of ValArgGly, no gene assigned.
- 2 H2O + Valyl-Phenylalanyl-Arginine ⇌ arginine + phenylalanine + valine in the cytosol. Metabolism (Formation/Degradation) of ValPheArg, no gene assigned.
- 2 H2O + Valyl-Seryl-Arginine ⇌ arginine + serine + valine in the cytosol. Metabolism (Formation/Degradation) of ValSerArg, no gene assigned.
- 2 H2O + Cystyl-Seryl-Methionine ⇌ cysteine + methionine + serine in the cytosol. Metabolism (Formation/Degradation) of CysSerMet, no gene assigned.
- 2 H2O + Asparaginyl-Cysteinyl-Cysteine ⇌ asparagine + 2 cysteine in the cytosol. Metabolism (Formation/Degradation) of AsnCysCys, no gene assigned.
- 2 H2O + Asparaginyl-Methionyl-Proline ⇌ asparagine + methionine + proline in the cytosol. Metabolism (Formation/Degradation) of AsnMetPro, no gene assigned.
- 2 H2O + Asparaginyl-Phenylalanyl-Aspartate ⇌ asparagine + aspartate + phenylalanine in the cytosol. Metabolism (Formation/Degradation) of AsnPheAsp, no gene assigned.
- 2 H2O + Asparaginyl-Phenylalanyl-Cysteine ⇌ asparagine + cysteine + phenylalanine in the cytosol. Metabolism (Formation/Degradation) of AsnPheCys, no gene assigned.
- 2 H2O + Asparaginyl-Tyrosyl-Glycine ⇌ asparagine + glycine + tyrosine in the cytosol. Metabolism (Formation/Degradation) of AsntyrGly, no gene assigned.
- 2 H2O + Asparaginyl-Tyrosyl-Phenylalanine ⇌ asparagine + phenylalanine + tyrosine in the cytosol. Metabolism (Formation/Degradation) of AsntyrPhe, no gene assigned.
- 2 H2O + Asparaginyl-Tyrosyl-Threonine ⇌ asparagine + threonine + tyrosine in the cytosol. Metabolism (Formation/Degradation) of AsntyrThr, no gene assigned.
- 2 H2O + Aspartyl-Asparaginyl-Glutamate ⇌ asparagine + aspartate + glutamate in the cytosol. Metabolism (Formation/Degradation) of AspAsnGlu, no gene assigned.
- 2 H2O + Aspartyl-Valyl-Asparagine ⇌ asparagine + aspartate + valine in the cytosol. Metabolism (Formation/Degradation) of AspValAsn, no gene assigned.
- 2 H2O + Cystyl-Asparaginyl-Methionine ⇌ asparagine + cysteine + methionine in the cytosol. Metabolism (Formation/Degradation) of CysAsnMet, no gene assigned.
- 2 H2O + Cystyl-Tyrosyl-Asparagine ⇌ asparagine + cysteine + tyrosine in the cytosol. Metabolism (Formation/Degradation) of CystyrAsn, no gene assigned.
- 2 H2O + Glutaminyl-Asparaginyl-Glutamine ⇌ asparagine + 2 glutamine in the cytosol. Metabolism (Formation/Degradation) of GlnAsnGln, no gene assigned.
- 2 H2O + Glutaminyl-Asparaginyl-Leucine ⇌ asparagine + glutamate + leucine in the cytosol. Metabolism (Formation/Degradation) of GluAsnLeu, no gene assigned.
- 2 H2O + Glycyl-Histidyl-Asparagine ⇌ asparagine + glycine + histidine in the cytosol. Metabolism (Formation/Degradation) of GlyHisAsn, no gene assigned.
- 2 H2O + Isoleucyl-Asparaginyl-Histidine ⇌ asparagine + histidine + isoleucine in the cytosol. Metabolism (Formation/Degradation) of IleAsnHis, no gene assigned.
- 2 H2O + Leucyl-Asparaginyl-Aspartate ⇌ asparagine + aspartate + leucine in the cytosol. Metabolism (Formation/Degradation) of LeuAsnAsp, no gene assigned.
- 2 H2O + Methionyl-Asparaginyl-Tyrosine ⇌ asparagine + methionine + tyrosine in the cytosol. Metabolism (Formation/Degradation) of MetAsntyr, no gene assigned.
- 2 H2O + Phenylalanyl-Asparaginyl-Methionine ⇌ asparagine + methionine + phenylalanine in the cytosol. Metabolism (Formation/Degradation) of PheAsnMet, no gene assigned.
- 2 H2O + Phenylalanyl-Phenylalaninyl-Asparagine ⇌ asparagine + 2 phenylalanine in the cytosol. Metabolism (Formation/Degradation) of PhePheAsn, no gene assigned.
- 2 H2O + Prolyl-Asparaginyl-Cysteine ⇌ asparagine + cysteine + proline in the cytosol. Metabolism (Formation/Degradation) of ProAsnCys, no gene assigned.
- 2 H2O + Threonyl-Asparaginyl-Tyrosine ⇌ asparagine + threonine + tyrosine in the cytosol. Metabolism (Formation/Degradation) of ThrAsntyr, no gene assigned.
- 2 H2O + Valyl-Histidyl-Asparagine ⇌ asparagine + histidine + valine in the cytosol. Metabolism (Formation/Degradation) of ValHisAsn, no gene assigned.
- 2 H2O + Aspartyl-Histidyl-Cysteine ⇌ aspartate + cysteine + histidine in the cytosol. Metabolism (Formation/Degradation) of AspHisCys, no gene assigned.
- H2O + Aspartyl-Glutamate ⇌ aspartate + glutamate in the cytosol. Metabolism (Formation/Degradation) of AspGlu, no gene assigned.
- 2 H2O + Aspartyl-Glutamyl-Proline ⇌ aspartate + glutamate + proline in the cytosol. Metabolism (Formation/Degradation) of AspGluPro, no gene assigned.
- 2 H2O + Aspartyl-Glutamyl-Tryptophan ⇌ aspartate + glutamate + tryptophan in the cytosol. Metabolism (Formation/Degradation) of AspGluTrp, no gene assigned.
- 2 H2O + Aspartyl-Histidyl-Proline ⇌ aspartate + histidine + proline in the cytosol. Metabolism (Formation/Degradation) of AspHisPro, no gene assigned.
- 2 H2O + Aspartyl-Lysyl-Glutamate ⇌ aspartate + glutamate + lysine in the cytosol. Metabolism (Formation/Degradation) of AspLysGlu, no gene assigned.
- 2 H2O + Aspartyl-Lysyl-Histidine ⇌ aspartate + histidine + lysine in the cytosol. Metabolism (Formation/Degradation) of AspLysHis, no gene assigned.
- 2 H2O + Aspartyl-Methionyl-Aspartate ⇌ 2 aspartate + methionine in the cytosol. Metabolism (Formation/Degradation) of AspMetAsp, no gene assigned.
- 2 H2O + Aspartyl-Prolyl-Lysine ⇌ aspartate + lysine + proline in the cytosol. Metabolism (Formation/Degradation) of AspProLys, no gene assigned.
- 2 H2O + Cystyl-Aspartyl-Phenylalanine ⇌ aspartate + cysteine + phenylalanine in the cytosol. Metabolism (Formation/Degradation) of CysAspPhe, no gene assigned.
- H2O + Histidyl-Aspartate ⇌ aspartate + histidine in the cytosol. Metabolism (Formation/Degradation) of HisAsp, no gene assigned.
- H2O + Isolecyl-Aspartate ⇌ aspartate + isoleucine in the cytosol. Metabolism (Formation/Degradation) of IleAsp, no gene assigned.
- 2 H2O + Leucyl-Aspartyl-Lysine ⇌ aspartate + leucine + lysine in the cytosol. Metabolism (Formation/Degradation) of LeuAspLys, no gene assigned.
- H2O + Phenylalanyl-Aspartate ⇌ aspartate + phenylalanine in the cytosol. Metabolism (Formation/Degradation) of PheAsp, no gene assigned.
- 2 H2O + Phenylalanyl-Leucyl-Aspartate ⇌ aspartate + leucine + phenylalanine in the cytosol. Metabolism (Formation/Degradation) of PheLeuAsp, no gene assigned.
- 2 H2O + Tryptophanyl-Aspartyl-Aspartate ⇌ 2 aspartate + tryptophan in the cytosol. Metabolism (Formation/Degradation) of TrpAspAsp, no gene assigned.
- 2 H2O + Tryptophanyl-Valyl-Aspartate ⇌ aspartate + tryptophan + valine in the cytosol. Metabolism (Formation/Degradation) of TrpValAsp, no gene assigned.
- 2 H2O + Tryptophanyl-Glycyl-Aspartate ⇌ aspartate + glycine + tryptophan in the cytosol. Metabolism (Formation/Degradation) of TrpGlyAsp, no gene assigned.
- 2 H2O + Glycyl-Histidyl-Lysine ⇌ glycine + histidine + lysine in the cytosol. Metabolism (Formation/Degradation) of GlyHisLys, no gene assigned.
- 2 H2O + Glycyl-Lysyl-Cysteine ⇌ cysteine + glycine + lysine in the cytosol. Metabolism (Formation/Degradation) of GlyLysCys, no gene assigned.
- H2O + Cystyl-Cysteine ⇌ 2 cysteine in the cytosol. Metabolism (Formation/Degradation) of CysCys, no gene assigned.
- 2 H2O + Cystyl-Glutaminyl-Methionine ⇌ cysteine + glutamine + methionine in the cytosol. Metabolism (Formation/Degradation) of CysGlnMet, no gene assigned.
- 2 H2O + Cystyl-Glutamyl-Histidine ⇌ cysteine + glutamate + histidine in the cytosol. Metabolism (Formation/Degradation) of CysGluHis, no gene assigned.
- 2 H2O + Cystyl-Glutamyl-Tryptophan ⇌ cysteine + glutamate + tryptophan in the cytosol. Metabolism (Formation/Degradation) of CysGluTrp, no gene assigned.
- 2 H2O + Cystyl-Leucyl-Threonine ⇌ cysteine + leucine + threonine in the cytosol. Metabolism (Formation/Degradation) of CysLeuThr, no gene assigned.
- 2 H2O + Histidyl-Cystyl-Cysteine ⇌ 2 cysteine + histidine in the cytosol. Metabolism (Formation/Degradation) of HisCysCys, no gene assigned.
- 2 H2O + Lysyl-Cysteinyl-Histidine ⇌ cysteine + histidine + lysine in the cytosol. Metabolism (Formation/Degradation) of LysCysHis, no gene assigned.
- H2O + Prolyl-Cysteine ⇌ cysteine + proline in the cytosol. Metabolism (Formation/Degradation) of ProCys, no gene assigned.
- 2 H2O + Tyrosyl-Cysteinyl-Glycine ⇌ cysteine + glycine + tyrosine in the cytosol. Metabolism (Formation/Degradation) of TyrCysGly, no gene assigned.
- 2 H2O + Tyrosyl-Cysteinyl-Threonine ⇌ cysteine + threonine + tyrosine in the cytosol. Metabolism (Formation/Degradation) of TyrCysThr, no gene assigned.
- H2O + Glutamyl-Threonine ⇌ glutamate + threonine in the cytosol. Metabolism (Formation/Degradation) of GluThr, no gene assigned.
- 2 H2O + Glutaminyl-Prolyl-Glutamate ⇌ glutamate + glutamine + proline in the cytosol. Metabolism (Formation/Degradation) of GlnProGlu, no gene assigned.
- 2 H2O + Glutaminyl-Tryptophanyl-Glutamate ⇌ glutamate + glutamine + tryptophan in the cytosol. Metabolism (Formation/Degradation) of GlnTrpGlu, no gene assigned.
- H2O + Glutamyl-Glutamate ⇌ 2 glutamate in the cytosol. Metabolism (Formation/Degradation) of GluGlu, no gene assigned.
- 2 H2O + Glutamyl-Isoleucyl-Lysine ⇌ glutamate + isoleucine + lysine in the cytosol. Metabolism (Formation/Degradation) of GluIleLys, no gene assigned.
- H2O + Glutamyl-Leucine ⇌ glutamate + leucine in the cytosol. Metabolism (Formation/Degradation) of GluLeu, no gene assigned.
- H2O + Glutamyl-Methionine ⇌ glutamate + methionine in the cytosol. Metabolism (Formation/Degradation) of GluMet, no gene assigned.
- 2 H2O + Glutamyl-Methioninyl-Histidine ⇌ glutamate + histidine + methionine in the cytosol. Metabolism (Formation/Degradation) of GluMetHis, no gene assigned.
- 2 H2O + Glutamyl-Threonyl-Lysine ⇌ glutamate + lysine + threonine in the cytosol. Metabolism (Formation/Degradation) of GluThrLys, no gene assigned.
- H2O + Histidyl-Glutamate ⇌ glutamate + histidine in the cytosol. Metabolism (Formation/Degradation) of HisGlu, no gene assigned.
- 2 H2O + Histidyl-Glutamyl-Glutamine ⇌ glutamate + glutamine + histidine in the cytosol. Metabolism (Formation/Degradation) of HisGluGln, no gene assigned.
- 2 H2O + Histidyl-Lysyl-Glutamate ⇌ glutamate + histidine + lysine in the cytosol. Metabolism (Formation/Degradation) of HisLysGlu, no gene assigned.
- 2 H2O + Isolecyl-Glutaminyl-Glutamate ⇌ glutamate + glutamine + isoleucine in the cytosol. Metabolism (Formation/Degradation) of IleGlnGlu, no gene assigned.
- 2 H2O + Lysyl-Glutamyl-Glutamate ⇌ 2 glutamate + lysine in the cytosol. Metabolism (Formation/Degradation) of LysGluGlu, no gene assigned.
- 2 H2O + Prolyl-Glutamatsyl-Lysine ⇌ glutamate + lysine + proline in the cytosol. Metabolism (Formation/Degradation) of ProGluLys, no gene assigned.
- 2 H2O + Seryl-Glycyl-Glutamate ⇌ glutamate + glycine + serine in the cytosol. Metabolism (Formation/Degradation) of SerGlyGlu, no gene assigned.
- 2 H2O + Threonyl-Glutaminyl-Glutamate ⇌ glutamate + glutamine + threonine in the cytosol. Metabolism (Formation/Degradation) of ThrGlnGlu, no gene assigned.
- 2 H2O + Tryptophanyl-Glutamyl-Glycine ⇌ glutamate + glycine + tryptophan in the cytosol. Metabolism (Formation/Degradation) of TrpGluGly, no gene assigned.
- 2 H2O + Tryptophanyl-Glutamyl-Leucine ⇌ glutamate + leucine + tryptophan in the cytosol. Metabolism (Formation/Degradation) of TrpGluLeu, no gene assigned.
- 2 H2O + Tryptophanyl-Glutamyl-Proline ⇌ glutamate + proline + tryptophan in the cytosol. Metabolism (Formation/Degradation) of TrpGluPro, no gene assigned.
- 2 H2O + Tryptophanyl-Glutamyl-Tyrosine ⇌ glutamate + tryptophan + tyrosine in the cytosol. Metabolism (Formation/Degradation) of TrpGlutyr, no gene assigned.
- 2 H2O + Tryptophanyl-Threonyl-Glutamate ⇌ glutamate + threonine + tryptophan in the cytosol. Metabolism (Formation/Degradation) of TrpThrGlu, no gene assigned.
- H2O + Tyrosyl-Glutamate ⇌ glutamate + tyrosine in the cytosol. Metabolism (Formation/Degradation) of TyrGlu, no gene assigned.
- 2 H2O + Glutaminyl-Tyrosyl-Leucine ⇌ glutamine + leucine + tyrosine in the cytosol. Metabolism (Formation/Degradation) of GlntyrLeu, no gene assigned.
- 2 H2O + Glutaminyl-Histidyl-Histidine ⇌ glutamine + 2 histidine in the cytosol. Metabolism (Formation/Degradation) of GlnHisHis, no gene assigned.
- 2 H2O + Glutaminyl-Histidyl-Lysine ⇌ glutamine + histidine + lysine in the cytosol. Metabolism (Formation/Degradation) of GlnHisLys, no gene assigned.
- 2 H2O + Glutaminyl-Lysyl-Lysine ⇌ glutamine + 2 lysine in the cytosol. Metabolism (Formation/Degradation) of GlnLysLys, no gene assigned.
- 2 H2O + Glutaminyl-Lysyl-Tryptophan ⇌ glutamine + lysine + tryptophan in the cytosol. Metabolism (Formation/Degradation) of GlnLysTrp, no gene assigned.
- 2 H2O + Histidyl-Methionyl-Glutamine ⇌ glutamine + histidine + methionine in the cytosol. Metabolism (Formation/Degradation) of HisMetGln, no gene assigned.
- 2 H2O + Lysyl-Glutaminyl-Phenylalanine ⇌ glutamine + lysine + phenylalanine in the cytosol. Metabolism (Formation/Degradation) of LysGlnPhe, no gene assigned.
- 2 H2O + Methionyl-Glutaminyl-Tyrosine ⇌ glutamine + methionine + tyrosine in the cytosol. Metabolism (Formation/Degradation) of MetGlntyr, no gene assigned.
- 2 H2O + Phenylalanyl-Glutaminyl-Phenylalanine ⇌ glutamine + 2 phenylalanine in the cytosol. Metabolism (Formation/Degradation) of PheGlnPhe, no gene assigned.
- 2 H2O + Phenylalanyl-Tyrosinyl-Glutamine ⇌ glutamine + phenylalanine + tyrosine in the cytosol. Metabolism (Formation/Degradation) of PhetyrGln, no gene assigned.
- 2 H2O + Prolyl-Glutaminyl-Proline ⇌ glutamine + 2 proline in the cytosol. Metabolism (Formation/Degradation) of ProGlnPro, no gene assigned.
- 2 H2O + Prolyl-Valyl-Glutamine ⇌ glutamine + proline + valine in the cytosol. Metabolism (Formation/Degradation) of ProValGln, no gene assigned.
- 2 H2O + Threonyl-Glutaminyl-Tyrosine ⇌ glutamine + threonine + tyrosine in the cytosol. Metabolism (Formation/Degradation) of ThrGlntyr, no gene assigned.
- 2 H2O + Tryptophanyl-Glutaminyl-Glutamine ⇌ 2 glutamine + tryptophan in the cytosol. Metabolism (Formation/Degradation) of TrpGlnGln, no gene assigned.
- 2 H2O + Tryptophanyl-Tyrosyl-Glutamine ⇌ glutamine + tryptophan + tyrosine in the cytosol. Metabolism (Formation/Degradation) of TrptyrGln, no gene assigned.
- 2 H2O + Histidyl-Tryptophanyl-Histidine ⇌ 2 histidine + tryptophan in the cytosol. Metabolism (Formation/Degradation) of HisTrpHis, no gene assigned.
- 2 H2O + Glycyl-Valyl-Histidine ⇌ glycine + histidine + valine in the cytosol. Metabolism (Formation/Degradation) of GlyValHis, no gene assigned.
- 2 H2O + Glycyl-Lysyl-Phenylalanine ⇌ glycine + lysine + phenylalanine in the cytosol. Metabolism (Formation/Degradation) of GlyLysPhe, no gene assigned.
- 2 H2O + Glycyl-Tyrosyl-Lysine ⇌ glycine + lysine + tyrosine in the cytosol. Metabolism (Formation/Degradation) of GlytyrLys, no gene assigned.
- 2 H2O + Histidyl-Lysyl-Lysine ⇌ glycine + histidine + lysine in the cytosol. Metabolism (Formation/Degradation) of HisGlyLys, no gene assigned.
- 2 H2O + Tryptophanyl-Glycyl-Valine ⇌ glycine + tryptophan + valine in the cytosol. Metabolism (Formation/Degradation) of TrpGlyVal, no gene assigned.
- 2 H2O + Isolecyl-Tryptophanyl-Tyrosine ⇌ isoleucine + tryptophan + tyrosine in the cytosol. Metabolism (Formation/Degradation) of IleTrptyr, no gene assigned.
- 2 H2O + Histidyl-Lysyl-Isoleucine ⇌ histidine + isoleucine + lysine in the cytosol. Metabolism (Formation/Degradation) of HisLysIle, no gene assigned.
- 2 H2O + Histidyl-Histidyl-Lysine ⇌ 2 histidine + lysine in the cytosol. Metabolism (Formation/Degradation) of HisHisLys, no gene assigned.
- 2 H2O + Histidyl-Lysyl-Threonine ⇌ histidine + lysine + threonine in the cytosol. Metabolism (Formation/Degradation) of HisLysThr, no gene assigned.
- 2 H2O + Histidyl-Lysyl-Valine ⇌ histidine + lysine + valine in the cytosol. Metabolism (Formation/Degradation) of HisLysVal, no gene assigned.
- H2O + Histidyl-Methionine ⇌ histidine + methionine in the cytosol. Metabolism (Formation/Degradation) of HisMet, no gene assigned.
- 2 H2O + Histidyl-Prolyl-Lysine ⇌ histidine + lysine + proline in the cytosol. Metabolism (Formation/Degradation) of HisProLys, no gene assigned.
- 2 H2O + Methionyl-Histidyl-Lysine ⇌ histidine + lysine + methionine in the cytosol. Metabolism (Formation/Degradation) of MetHisLys, no gene assigned.
- 2 H2O + Phenylalanyl-Leucyl-Histidine ⇌ histidine + leucine + phenylalanine in the cytosol. Metabolism (Formation/Degradation) of PheLeuHis, no gene assigned.
- H2O + Prolyl-Histidine ⇌ histidine + proline in the cytosol. Metabolism (Formation/Degradation) of ProHis, no gene assigned.
- 2 H2O + Prolyl-Histidyl-Tyrosine ⇌ H+ + histidine + proline + tyrosine in the cytosol. Metabolism (Formation/Degradation) of ProHistyr, no gene assigned.
- 2 H2O + Seryl-Lysyl-Histidine ⇌ histidine + lysine + serine in the cytosol. Metabolism (Formation/Degradation) of SerLysHis, no gene assigned.
- 2 H2O + Seryl-Tryptophanyl-Histidine ⇌ histidine + serine + tryptophan in the cytosol. Metabolism (Formation/Degradation) of SerTrpHis, no gene assigned.
- 2 H2O + Threonyl-Histidinyl-Histidine ⇌ 2 histidine + threonine in the cytosol. Metabolism (Formation/Degradation) of ThrHisHis, no gene assigned.
- 2 H2O + Tryptophanyl-Histidyl-Methionine ⇌ histidine + methionine + tryptophan in the cytosol. Metabolism (Formation/Degradation) of TrpHisMet, no gene assigned.
- 2 H2O + Methionyl-Methionyl-Isoleucine ⇌ isoleucine + 2 methionine in the cytosol. Metabolism (Formation/Degradation) of MetMetIle, no gene assigned.
- 2 H2O + Isolecyl-Prolyl-Lysine ⇌ isoleucine + lysine + proline in the cytosol. Metabolism (Formation/Degradation) of IleProLys, no gene assigned.
- 2 H2O + Lysyl-Phenylalanyl-Isoleucine ⇌ isoleucine + lysine + phenylalanine in the cytosol. Metabolism (Formation/Degradation) of LysPheIle, no gene assigned.
- 2 H2O + Lysyl-Tyrosyl-Isoleucine ⇌ isoleucine + lysine + tyrosine in the cytosol. Metabolism (Formation/Degradation) of LystyrIle, no gene assigned.
- 2 H2O + Tryptophanyl-Isoleucyl-Lysine ⇌ isoleucine + lysine + tryptophan in the cytosol. Metabolism (Formation/Degradation) of TrpIleLys, no gene assigned.
- 2 H2O + Tryptophanyl-Isoleucyl-Tryptophan ⇌ isoleucine + 2 tryptophan in the cytosol. Metabolism (Formation/Degradation) of TrpIleTrp, no gene assigned.
- 2 H2O + Tryptophanyl-Threonyl-Isoleucine ⇌ isoleucine + threonine + tryptophan in the cytosol. Metabolism (Formation/Degradation) of TrpThrIle, no gene assigned.
- 2 H2O + Phenylalanyl-Phenylalaninyl-Threonine ⇌ 2 phenylalanine + threonine in the cytosol. Metabolism (Formation/Degradation) of PhePheThr, no gene assigned.
- 2 H2O + Lysyl-Valyl-Phenylalanine ⇌ lysine + phenylalanine + valine in the cytosol. Metabolism (Formation/Degradation) of LysValPhe, no gene assigned.
- 2 H2O + Lysyl-Lysyl-Lysine ⇌ 3 lysine in the cytosol. Metabolism (Formation/Degradation) of LysLysLys, no gene assigned.
- 2 H2O + Lysyl-Valyl-Tryptophan ⇌ lysine + tryptophan + valine in the cytosol. Metabolism (Formation/Degradation) of LysValTrp, no gene assigned.
- 2 H2O + Phenylalanyl-Lysyl-Proline ⇌ lysine + phenylalanine + proline in the cytosol. Metabolism (Formation/Degradation) of PheLysPro, no gene assigned.
- 2 H2O + Phenylalanyl-Threonyl-Lysine ⇌ lysine + phenylalanine + threonine in the cytosol. Metabolism (Formation/Degradation) of PheThrLys, no gene assigned.
- 2 H2O + Phenylalanyl-Tyrosinyl-Lysine ⇌ lysine + phenylalanine + tyrosine in the cytosol. Metabolism (Formation/Degradation) of PhetyrLys, no gene assigned.
- 2 H2O + Prolyl-Lysyl-Proline ⇌ lysine + 2 proline in the cytosol. Metabolism (Formation/Degradation) of ProLysPro, no gene assigned.
- 2 H2O + Prolyl-Tryptophanyl-Lysine ⇌ lysine + proline + tryptophan in the cytosol. Metabolism (Formation/Degradation) of ProTrpLys, no gene assigned.
- 2 H2O + Seryl-Phenylalanyl-Lysine ⇌ lysine + phenylalanine + serine in the cytosol. Metabolism (Formation/Degradation) of SerPheLys, no gene assigned.
- H2O + Tryptophanyl-Lysine ⇌ lysine + tryptophan in the cytosol. Metabolism (Formation/Degradation) of TrpLys, no gene assigned.
- 2 H2O + Valyl-Lysyl-Tyrosine ⇌ lysine + tyrosine + valine in the cytosol. Metabolism (Formation/Degradation) of ValLystyr, no gene assigned.
- 2 H2O + Leucyl-Tyrosyl-Tyrosine ⇌ leucine + 2 tyrosine in the cytosol. Metabolism (Formation/Degradation) of Leutyrtyr, no gene assigned.
- 2 H2O + Leucyl-Leucyl-Tryptophan ⇌ 2 leucine + tryptophan in the cytosol. Metabolism (Formation/Degradation) of LeuLeuTrp, no gene assigned.
- H2O + Leucyl-Proline ⇌ leucine + proline in the cytosol. Metabolism (Formation/Degradation) of LeuPro, no gene assigned.
- 2 H2O + Leucyl-Seryl-Tryptophan ⇌ leucine + serine + tryptophan in the cytosol. Metabolism (Formation/Degradation) of LeuSerTrp, no gene assigned.
- H2O + Leucyl-Tryptophan ⇌ leucine + tryptophan in the cytosol. Metabolism (Formation/Degradation) of LeuTrp, no gene assigned.
- H2O + Leucyl-Valine ⇌ leucine + valine in the cytosol. Metabolism (Formation/Degradation) of LeuVal, no gene assigned.
- H2O + Phenylalanyl-Leucine ⇌ leucine + phenylalanine in the cytosol. Metabolism (Formation/Degradation) of PheLeu, no gene assigned.
- 2 H2O + Phenylalanyl-Tryptophanyl-Leucine ⇌ leucine + phenylalanine + tryptophan in the cytosol. Metabolism (Formation/Degradation) of PheTrpLeu, no gene assigned.
- 2 H2O + Tryptophanyl-Leucyl-Valine ⇌ leucine + tryptophan + valine in the cytosol. Metabolism (Formation/Degradation) of TrpLeuVal, no gene assigned.
- 2 H2O + Tryptophanyl-Prolyl-Leucine ⇌ leucine + proline + tryptophan in the cytosol. Metabolism (Formation/Degradation) of TrpProLeu, no gene assigned.
- 2 H2O + Valyl-Leucyl-Phenylalanine ⇌ leucine + phenylalanine + valine in the cytosol. Metabolism (Formation/Degradation) of ValLeuPhe, no gene assigned.
- 2 H2O + Methionyl-Tryptophanyl-Phenylalanine ⇌ methionine + phenylalanine + tryptophan in the cytosol. Metabolism (Formation/Degradation) of MetTrpPhe, no gene assigned.
- 2 H2O + Threonyl-Tyrosyl-Methionine ⇌ methionine + threonine + tyrosine in the cytosol. Metabolism (Formation/Degradation) of ThrtyrMet, no gene assigned.
- 2 H2O + Tryptophanyl-Methionyl-Valine ⇌ methionine + tryptophan + valine in the cytosol. Metabolism (Formation/Degradation) of TrpMetVal, no gene assigned.
- 2 H2O + Tyrosyl-Valyl-Methionine ⇌ methionine + tyrosine + valine in the cytosol. Metabolism (Formation/Degradation) of TyrValMet, no gene assigned.
- H2O + Phenylalanyl-Tyrosine ⇌ phenylalanine + tyrosine in the cytosol. Metabolism (Formation/Degradation) of Phetyr, no gene assigned.
- H2O + Phenylalanyl-Phenylalanine ⇌ 2 phenylalanine in the cytosol. Metabolism (Formation/Degradation) of PhePhe, no gene assigned.
- 2 H2O + Phenylalanyl-Seryl-Tryptophan ⇌ phenylalanine + serine + tryptophan in the cytosol. Metabolism (Formation/Degradation) of PheSerTrp, no gene assigned.
- H2O + Prolyl-Phenylalanine ⇌ phenylalanine + proline in the cytosol. Metabolism (Formation/Degradation) of ProPhe, no gene assigned.
- H2O + Tryptophanyl-Phenylalanine ⇌ phenylalanine + tryptophan in the cytosol. Metabolism (Formation/Degradation) of TrpPhe, no gene assigned.
- 2 H2O + Tyrosyl-Phenylalanyl-Tyrosine ⇌ phenylalanine + 2 tyrosine in the cytosol. Metabolism (Formation/Degradation) of TyrPhetyr, no gene assigned.
- 2 H2O + Tyrosyl-Tryptophanyl-Phenylalanine ⇌ phenylalanine + tryptophan + tyrosine in the cytosol. Metabolism (Formation/Degradation) of TyrTrpPhe, no gene assigned.
- 2 H2O + Valyl-Tryptophanyl-Phenylalanine ⇌ phenylalanine + tryptophan + valine in the cytosol. Metabolism (Formation/Degradation) of ValTrpPhe, no gene assigned.
- 2 H2O + Prolyl-Tryptophanyl-Threonine ⇌ proline + threonine + tryptophan in the cytosol. Metabolism (Formation/Degradation) of ProTrpThr, no gene assigned.
- 2 H2O + Prolyl-Prolyl-Proline ⇌ 3 proline in the cytosol. Metabolism (Formation/Degradation) of ProProPro, no gene assigned.
- 2 H2O + Tryptophanyl-Prolyl-Valine ⇌ proline + tryptophan + valine in the cytosol. Metabolism (Formation/Degradation) of TrpProVal, no gene assigned.
- 2 H2O + Valyl-Prolyl-Tryptophan ⇌ proline + tryptophan + valine in the cytosol. Metabolism (Formation/Degradation) of ValProTrp, no gene assigned.
- tryptophan + Glycylleucine ⇌ H2O + Tryptophanyl-Glycyl-Leucine in the cytosol. Metabolism (Formation/Degradation) of TrpGlyLeu, no gene assigned.
- tryptophan + Glycyl-Phenylalanine ⇌ H2O + Tryptophanyl-Glycyl-Phenylalanine in the cytosol. Metabolism (Formation/Degradation) of TrpGlyPhe, no gene assigned.
- tryptophan + L-Prolinylglycine ⇌ H+ + H2O + Tryptophanyl-Prolyl-Glycine in the cytosol. Metabolism (Formation/Degradation) of TrpProGly, no gene assigned.
- 2 H2O + Tryptophanyl-Seryl-Tyrosine ⇌ serine + tryptophan + tyrosine in the cytosol. Metabolism (Formation/Degradation) of TrpSertyr, no gene assigned.
- 2 H2O + Tryptophanyl-Threonyl-Tyrosine ⇌ threonine + tryptophan + tyrosine in the cytosol. Metabolism (Formation/Degradation) of TrpThrtyr, no gene assigned.
- H2O + Tyrosyl-Threonine ⇌ threonine + tyrosine in the cytosol. Metabolism (Formation/Degradation) of TyrThr, no gene assigned.
- 2 H2O + Tryptophanyl-Tyrosyl-Tyrosine ⇌ tryptophan + 2 tyrosine in the cytosol. Metabolism (Formation/Degradation) of Trptyrtyr, no gene assigned.
- 2 H2O + Valyl-Tryptophanyl-Valine ⇌ tryptophan + 2 valine in the cytosol. Metabolism (Formation/Degradation) of ValTrpVal, no gene assigned.
- H2O + Valyl-Valine ⇌ 2 valine in the cytosol. Metabolism (Formation/Degradation) of ValVal, no gene assigned.
- H2O + Tyrosyl-Tyrosine ⇌ 2 tyrosine in the cytosol. Metabolism (Formation/Degradation) of Tyrtyr, no gene assigned.